Organism: Lotus japonicus
Source: MapMan bin assignment (PLAZA 5.0)

Genes assigned to this bin (1):
- Lj1g0004529

MapMan bin: Protein homeostasis > protein quality control > ER Quality Control (ERQC) machinery > BiP chaperone system > ERdj3B-BiP-SDF2 chaperone complex > component SDF2
Identifier: 19.1.1.2.1.3
Parent bin: Protein homeostasis > protein quality control > ER Quality Control (ERQC) machinery > BiP chaperone system > ERdj3B-BiP-SDF2 chaperone complex
